A KEGG organism pathway
Organism: Pontibacillus sp. HMF3514 (Prokaryotes > Bacteria > Bacilli > Pontibacillus)
Projected from a reference pathway through KEGG orthologs, so not all of it need apply to this organism.

[Reaction sequence 1]
1) D-Fructose 6-phosphate => D-Glucosamine 6-phosphate. L-Glutamine + D-Fructose 6-phosphate <=> L-Glutamate + D-Glucosamine 6-phosphate (R00768, EC 2.6.1.16). Catalysed by glutamine---fructose-6-phosphate transaminase (isomerizing): glmS (GS400_01105), glmS (GS400_19565).
2) D-Glucosamine 6-phosphate <=> alpha-D-Glucosamine 1-phosphate. alpha-D-Glucosamine 1-phosphate <=> D-Glucosamine 6-phosphate (R02060, EC 5.4.2.10). Catalysed by phosphoglucosamine mutase: GS400_01100.
3) alpha-D-Glucosamine 1-phosphate => N-Acetyl-alpha-D-glucosamine 1-phosphate. Acetyl-CoA + alpha-D-Glucosamine 1-phosphate <=> CoA + N-Acetyl-alpha-D-glucosamine 1-phosphate (R05332, EC 2.3.1.157). Catalysed by bifunctional UDP-N-acetylglucosamine pyrophosphorylase / glucosamine-1-phosphate N-acetyltransferase: glmU (GS400_00360), glmU (GS400_19575).
4) N-Acetyl-alpha-D-glucosamine 1-phosphate => UDP-N-acetyl-alpha-D-glucosamine. UTP + N-Acetyl-alpha-D-glucosamine 1-phosphate <=> Diphosphate + UDP-N-acetyl-alpha-D-glucosamine (R00416, EC 2.7.7.23). Catalysed by bifunctional UDP-N-acetylglucosamine pyrophosphorylase / glucosamine-1-phosphate N-acetyltransferase: glmU.
5) UDP-N-acetyl-alpha-D-glucosamine => UDP-N-acetyl-3-(1-carboxyvinyl)-D-glucosamine. Phosphoenolpyruvate + UDP-N-acetyl-alpha-D-glucosamine <=> UDP-N-acetyl-3-(1-carboxyvinyl)-D-glucosamine + Orthophosphate (R00660, EC 2.5.1.7). Catalysed by UDP-N-acetylglucosamine 1-carboxyvinyltransferase: murA (GS400_17930), GS400_18280.
6) UDP-N-acetyl-3-(1-carboxyvinyl)-D-glucosamine => UDP-N-acetylmuramate. UDP-N-acetylmuramate + NAD+ <=> UDP-N-acetyl-3-(1-carboxyvinyl)-D-glucosamine + NADH + H+ (R03191, EC 1.3.1.98). Catalysed by UDP-N-acetylmuramate dehydrogenase: murB (GS400_07495). Alternatively: UDP-N-acetylmuramate + NADP+ <=> UDP-N-acetyl-3-(1-carboxyvinyl)-D-glucosamine + NADPH + H+ (R03192, EC 1.3.1.98). Catalysed by UDP-N-acetylmuramate dehydrogenase: murB.

[Reaction sequence 2]
1) alpha-D-Glucose => alpha-D-Glucose 6-phosphate. ATP + alpha-D-Glucose <=> ADP + alpha-D-Glucose 6-phosphate (R01786, EC 2.7.1.2). Catalysed by glucokinase: GS400_13410, GS400_19470.
2) alpha-D-Glucose 6-phosphate <=> D-Glucose 1-phosphate. D-Glucose 1-phosphate <=> alpha-D-Glucose 6-phosphate (R00959, EC 5.4.2.2). Catalysed by phosphoglucomutase: GS400_18855.
3) D-Glucose 1-phosphate <=> UDP-glucose. UTP + D-Glucose 1-phosphate <=> Diphosphate + UDP-glucose (R00289, EC 2.7.7.9). Catalysed by UTP--glucose-1-phosphate uridylyltransferase: galU (GS400_17085), galU (GS400_17705).

[Reaction sequence 3]
1) UDP-glucose => UDP-glucuronate. UDP-glucose + H2O + 2 NAD+ <=> UDP-glucuronate + 2 NADH + 2 H+ (R00286, EC 1.1.1.22). Catalysed by UDPglucose 6-dehydrogenase: GS400_02250, GS400_17710.
2) UDP-glucuronate <=> UDP-D-galacturonate (R01385, EC 5.1.3.6). Catalysed by UDP-glucuronate 4-epimerase: GS400_02215.

[Reaction sequence 4 (genes listed for only part of it)]
1) D-Fructose 6-phosphate <=> D-Mannose 6-phosphate. D-Mannose 6-phosphate <=> D-Fructose 6-phosphate (R00772, EC 5.3.1.8). Catalysed by mannose-6-phosphate isomerase: manA (GS400_10505).
2) D-Mannose 6-phosphate <=> D-Mannose 1-phosphate. Reaction R01818. No gene is listed for this step.
3) D-Mannose 1-phosphate <=> GDP-mannose. GTP + D-Mannose 1-phosphate <=> Diphosphate + GDP-mannose (R00885, EC 2.7.7.13). Catalysed by mannose-1-phosphate guanylyltransferase: GS400_17620.

[Further reactions]
  D-Glucosamine 6-phosphate => D-Fructose 6-phosphate. D-Glucosamine 6-phosphate + H2O <=> D-Fructose 6-phosphate + Ammonia (R00765, EC 3.5.99.6). Catalysed by glucosamine-6-phosphate deaminase: GS400_13770, nagB (GS400_18730).
  UDP-N-acetyl-alpha-D-glucosamine <=> UDP-N-acetyl-D-mannosamine (R00420, EC 5.1.3.14). Catalysed by UDP-N-acetylglucosamine 2-epimerase (non-hydrolysing): GS400_18060.
  N-Acetyl-D-glucosamine 6-phosphate => D-Glucosamine 6-phosphate. N-Acetyl-D-glucosamine 6-phosphate + H2O <=> D-Glucosamine 6-phosphate + Acetate (R02059, EC 3.5.1.25). Catalysed by N-acetylglucosamine-6-phosphate deacetylase: GS400_13765, nagA (GS400_18735).
  N-Acetyl-D-glucosamine => N-Acetyl-D-glucosamine 6-phosphate. Protein N(pi)-phospho-L-histidine + N-Acetyl-D-glucosamine <=> Protein histidine + N-Acetyl-D-glucosamine 6-phosphate (R05199, EC 2.7.1.193). Catalysed by sugar PTS system EIIA component: GS400_02785; N-acetylglucosamine PTS system EIICBA or EIICB component: GS400_06550, GS400_18740.
  Chitobiose => N-Acetyl-D-glucosamine. Chitobiose + H2O <=> 2 N-Acetyl-D-glucosamine (R00022, EC 3.2.1.52). Catalysed by beta-N-acetylhexosaminidase: nagZ (GS400_09675); hexosaminidase: GS400_12940.
  N-Acetylmuramate => N-Acetylmuramic acid 6-phosphate. N-Acetylmuramate + Protein N(pi)-phospho-L-histidine <=> N-Acetylmuramic acid 6-phosphate + Protein histidine (R08559, EC 2.7.1.192). Catalysed by sugar PTS system EIIA component: GS400_02785.
  alpha-D-Glucose 6-phosphate <=> beta-D-Fructose 6-phosphate (R02740, EC 5.3.1.9). Catalysed by glucose-6-phosphate isomerase: GS400_15780.
  alpha-D-Glucose 6-phosphate <=> D-Fructose 6-phosphate (R13199, EC 5.3.1.9). Catalysed by glucose-6-phosphate isomerase: GS400_15780.
  D-Glucose 1-phosphate => dTDP-glucose. dTTP + D-Glucose 1-phosphate <=> Diphosphate + dTDP-glucose (R02328, EC 2.7.7.24). Catalysed by glucose-1-phosphate thymidylyltransferase: rfbA (GS400_17615).
  UDP-glucose => UDP-6-sulfoquinovose. UDP-glucose + Sulfite <=> UDP-6-sulfoquinovose + H2O (R05775, EC 3.13.1.1). Catalysed by UDP-sulfoquinovose synthase: GS400_10000.
  D-Fructose => D-Fructose 6-phosphate. ATP + D-Fructose <=> ADP + D-Fructose 6-phosphate (R00760, EC 2.7.1.4). Catalysed by fructokinase: GS400_07140.
  D-Glucose => alpha-D-Glucose 6-phosphate. Protein N(pi)-phospho-L-histidine + D-Glucose <=> Protein histidine + alpha-D-Glucose 6-phosphate (R02738, EC 2.7.1.199). Catalysed by sugar PTS system EIIA component: GS400_02785; glucose PTS system EIICBA or EIICB component: GS400_14985.

The pathway described above: Amino sugar and nucleotide sugar metabolism - Pontibacillus sp. HMF3514
KEGG pathway pof00520
Class: Metabolism > Glycan biosynthesis and metabolism

[Modules complete in this genome]
  UDP-Glc biosynthesis, Glc => UDP-Glc (M00549)
  UDP-GlcNAc biosynthesis, prokaryotes, Fru-6P => UDP-GlcNAc (M00909)
  UDP-MurNAc biosynthesis, Fru-6P => UDP-MurNAc (M00995)
  UDP-GlcA/GalA biosynthesis, UDP-Glc => UDP-GlcA => UDP-GalA (M00999)
